Haemophilus influenzae M1C112_1

Carbohydrate-active enzymes of this genome, by CAZy family (locus or protein name [GenBank protein]).
Taxonomy ID: 727
Lineage: cellular organisms; Bacteria; Pseudomonadati; Pseudomonadota; Gammaproteobacteria; Pasteurellales; Pasteurellaceae; Haemophilus
Glycoside Hydrolases (GH) in 11 proteins; GlycosylTransferases (GT) in 31 proteins; Carbohydrate Esterases (CE) in 2 proteins; Carbohydrate-Binding Modules (CBM) in 4 proteins

GH3 (2): INP89_05235 (NagZ) [QOR25863.1]; INP89_00855 [QOR26741.1]
GH19 (1): INP89_02580 [QOR27456.1]
GH23 (3): INP89_05900 [QOR25983.1]; INP89_06250 (MltC) [QOR26047.1]; INP89_09230 (MltF) [QOR27509.1]
GH77 (1): INP89_02925 (MalQ) [QOR27107.1]
GH102 (1): INP89_00465 (MltA) [QOR26682.1]
GHnc (1): INP89_07975 (MltG) [QOR26346.1]
GT2 (6): INP89_07015 [QOR26174.1]; INP89_01365 (LsgE) [QOR26833.1]; INP89_03630 [QOR27230.1]; INP89_05690 [QOR27488.1]; INP89_01370 (LsgF) [QOR26834.1]; INP89_05695 [QOR25948.1]
GT4 (2): INP89_01355 (LsgC) [QOR26831.1]; INP89_07535 [QOR26261.1]
GT5 (1): INP89_02905 (GlgA) [QOR27103.1]
GT8 (1): INP89_08985 [QOR27505.1]
GT9 (3): INP89_08970 [QOR26529.1]; INP89_04555 (WaaF) [QOR27403.1]; INP89_07670 [QOR26287.1]
GT19 (1): INP89_04770 (LpxB) [QOR25778.1]
GT25 (4): INP89_07540 [QOR27499.1]; INP89_06285 [QOR26054.1]; INP89_01360 (LsgD) [QOR26832.1]; INP89_06220 [QOR26043.1]
GT28 (1): INP89_04395 (MurG) [QOR27372.1]
GT30 (1): INP89_07020 (WaaA) [QOR26175.1]
GT35 (1): INP89_02900 [QOR27102.1]
GT42 (2): INP89_08510 [QOR26446.1]; INP89_05715 [QOR27489.1]
GT51 (3): INP89_05890 (MtgA) [QOR25981.1]; INP89_01235 (MrcB) [QOR26810.1]; INP89_08070 [QOR26361.1]
GT52 (1): INP89_01350 (LsgB) [QOR26830.1]
GT100 (1): INP89_05680 [QOR25946.1]
GT119 (2): INP89_04400 (FtsW) [QOR27373.1]; INP89_00955 (RodA) [QOR26760.1]
GT121 (1): INP89_05665 [QOR25943.1]
CE9 (1): INP89_00335 (NagA) [QOR26662.1]
CE11 (1): INP89_04365 (LpxC) [QOR27366.1]
CBM48+GH13 (2): INP89_02920 (GlgB) [QOR27106.1]; INP89_02915 (GlgX) [QOR27105.1]
CBM50 (1): INP89_06755 (NlpD) [QOR26124.1]
CBM50+CBM50 (1): INP89_00775 [QOR26726.1]